L-phenylalanine biosynthesis in Klenkia taihuensis

Class: Amino-acid biosynthesis. Proteins placed by automatic annotation (unreviewed entries).

Sub-pathway: phenylpyruvate from prephenate
Step 1 of 1: prephenate dehydratase (EC 4.2.1.51). Genes: pheA (SAMN05661030_2341, A0A1I1NZB8)
  prephenate + H(+) = 3-phenylpyruvate + CO2 + H2O [RHEA:21648]
